A KEGG organism pathway
Organism: Mammaliicoccus vitulinus (Prokaryotes > Bacteria > Bacilli > Mammaliicoccus)
Projected from a reference pathway through KEGG orthologs, so not all of it need apply to this organism.

Reaction sequence 1
1) 5-(2-Hydroxyethyl)-4-methylthiazole => 4-Methyl-5-(2-phosphooxyethyl)thiazole. ATP + 5-(2-Hydroxyethyl)-4-methylthiazole <=> ADP + 4-Methyl-5-(2-phosphooxyethyl)thiazole (R04448, EC 2.7.1.50). Catalysed by hydroxyethylthiazole kinase: thiM (I6J10_07815).
2) New starting compound: 4-Amino-5-hydroxymethyl-2-methylpyrimidine => 4-Amino-2-methyl-5-(phosphooxymethyl)pyrimidine. ATP + 4-Amino-5-hydroxymethyl-2-methylpyrimidine <=> ADP + 4-Amino-2-methyl-5-(phosphooxymethyl)pyrimidine (R03471, EC 2.7.1.49). Catalysed by hydroxymethylpyrimidine/phosphomethylpyrimidine kinase: thiD (I6J10_07820).
3) 4-Amino-2-methyl-5-(phosphooxymethyl)pyrimidine => 4-Amino-5-hydroxymethyl-2-methylpyrimidine diphosphate. ATP + 4-Amino-2-methyl-5-(phosphooxymethyl)pyrimidine <=> ADP + 4-Amino-5-hydroxymethyl-2-methylpyrimidine diphosphate (R04509, EC 2.7.4.7). Catalysed by hydroxymethylpyrimidine/phosphomethylpyrimidine kinase: thiD.
4) 4-Amino-5-hydroxymethyl-2-methylpyrimidine diphosphate + 4-Methyl-5-(2-phosphooxyethyl)thiazole => Thiamin monophosphate. 4-Amino-5-hydroxymethyl-2-methylpyrimidine diphosphate + 4-Methyl-5-(2-phosphooxyethyl)thiazole <=> Diphosphate + Thiamin monophosphate (R03223, EC 2.5.1.3). Catalysed by thiamine-phosphate pyrophosphorylase: I6J10_07810.

Reaction sequence 2 (genes listed for only part of it)
1) Sulfur-carrier protein => Adenylyl-[sulfur-carrier protein]. Sulfur-carrier protein + ATP <=> Adenylyl-[sulfur-carrier protein] + Diphosphate (R07459, EC 2.7.7.73). Catalysed by sulfur carrier protein ThiS adenylyltransferase: I6J10_09715.
2) Adenylyl-[sulfur-carrier protein] => Thiocarboxy-[sulfur-carrier protein]. [Enzyme]-S-sulfanylcysteine + Adenylyl-[sulfur-carrier protein] + Reduced acceptor <=> AMP + Thiocarboxy-[sulfur-carrier protein] + [Enzyme]-cysteine + Acceptor (R07461, EC 2.8.1.4). Catalysed by tRNA uracil 4-sulfurtransferase: thiI (I6J10_06085).
3) New starting compound: Glycine => Iminoglycine. Glycine + Oxygen <=> Iminoglycine + Hydrogen peroxide (R07463, EC 1.4.3.19). Catalysed by glycine oxidase: thiO (I6J10_09700).
4) 1-Deoxy-D-xylulose 5-phosphate + Iminoglycine + Thiocarboxy-[sulfur-carrier protein] => 2-[(2R,5Z)-2-Carboxy-4-methylthiazol-5(2H)-ylidene]ethyl phosphate. 1-Deoxy-D-xylulose 5-phosphate + Iminoglycine + Thiocarboxy-[sulfur-carrier protein] <=> 2-[(2R,5Z)-2-Carboxy-4-methylthiazol-5(2H)-ylidene]ethyl phosphate + Sulfur-carrier protein + 2 H2O (R10247, EC 2.8.1.10). Catalysed by thiazole synthase: I6J10_09710.
5) 2-[(2R,5Z)-2-Carboxy-4-methylthiazol-5(2H)-ylidene]ethyl phosphate <=> 2-(2-Carboxy-4-methylthiazol-5-yl)ethyl phosphate (R09977, EC 5.3.99.10). Catalysed by thiazole tautomerase (transcriptional regulator TenI): I6J10_09695.
6) New starting compound: Aminoimidazole ribotide => 4-Amino-2-methyl-5-(phosphooxymethyl)pyrimidine. Reaction R03472. No gene is listed for this step.
7) 4-Amino-2-methyl-5-(phosphooxymethyl)pyrimidine => 4-Amino-5-hydroxymethyl-2-methylpyrimidine diphosphate. Reaction R04509 (thiD), as in step 3 of reaction sequence 1.
8) 4-Amino-5-hydroxymethyl-2-methylpyrimidine diphosphate + 2-(2-Carboxy-4-methylthiazol-5-yl)ethyl phosphate => Thiamin monophosphate. 4-Amino-5-hydroxymethyl-2-methylpyrimidine diphosphate + 2-(2-Carboxy-4-methylthiazol-5-yl)ethyl phosphate <=> Thiamin monophosphate + Diphosphate + CO2 (R10712, EC 2.5.1.3). Catalysed by thiamine-phosphate pyrophosphorylase: I6J10_07810.
9) Thiamin monophosphate => Thiamin diphosphate. Reaction R00617. No gene is listed for this step.

Further reactions
- Thiamin monophosphate => Thiamine. Thiamin monophosphate + H2O <=> Thiamine + Orthophosphate (R02135, EC 3.1.3.100). Catalysed by ribosome biogenesis GTPase / thiamine phosphate phosphatase: rsgA (I6J10_03250).
- Thiamine => Thiamin diphosphate. ATP + Thiamine <=> AMP + Thiamin diphosphate (R00619, EC 2.7.6.2). Catalysed by thiamine pyrophosphokinase: I6J10_03260.
- Thiamin diphosphate => Thiamin monophosphate. Thiamin diphosphate + H2O <=> Thiamin monophosphate + Orthophosphate (R00615, EC 3.6.1.-). Catalysed by ribosome biogenesis GTPase / thiamine phosphate phosphatase: rsgA.
- Thiamin diphosphate => Thiamin triphosphate. Thiamin diphosphate + ADP <=> Thiamin triphosphate + AMP (R11319, EC 2.7.4.3). Catalysed by adenylate kinase: I6J10_08355.
- Thiamine => 4-Amino-5-hydroxymethyl-2-methylpyrimidine + 5-(2-Hydroxyethyl)-4-methylthiazole. Thiamine + H2O <=> 4-Amino-5-hydroxymethyl-2-methylpyrimidine + 5-(2-Hydroxyethyl)-4-methylthiazole + H+ (R02133, EC 3.5.99.2). Catalysed by thiaminase (transcriptional activator TenA): tenA (I6J10_09925).
- 4-Amino-5-aminomethyl-2-methylpyrimidine => 4-Amino-5-hydroxymethyl-2-methylpyrimidine. 4-Amino-5-aminomethyl-2-methylpyrimidine + H2O <=> 4-Amino-5-hydroxymethyl-2-methylpyrimidine + Ammonia (R09993, EC 3.5.99.2). Catalysed by thiaminase (transcriptional activator TenA): tenA.
- D-Glyceraldehyde 3-phosphate + Pyruvate => 1-Deoxy-D-xylulose 5-phosphate. Pyruvate + D-Glyceraldehyde 3-phosphate <=> 1-Deoxy-D-xylulose 5-phosphate + CO2 (R05636, EC 2.2.1.7). Catalysed by 1-deoxy-D-xylulose-5-phosphate synthase: I6J10_05050.
- [Enzyme]-cysteine + L-Cysteine => [Enzyme]-S-sulfanylcysteine. [Enzyme]-cysteine + L-Cysteine <=> [Enzyme]-S-sulfanylcysteine + L-Alanine (R07460, EC 2.8.1.7). Catalysed by cysteine desulfurase: I6J10_05605, I6J10_06090.

This pathway is Thiamine metabolism - Mammaliicoccus vitulinus.
KEGG pathway mvt00730
Class: Metabolism > Metabolism of cofactors and vitamins

Modules complete in this genome
- Thiamine salvage pathway, HMP/HET => TMP (M00899)
